Pathway: Peroxisome - Natrinema thermotolerans
KEGG pathway hjt04146
Organism: Natrinema thermotolerans (Prokaryotes > Archaea > Methanobacteriota > Natrinema)
Genes are placed on KEGG's reference pathway by orthology. The organism may not use every step.
Class: Cellular Processes > Transport and catabolism

[Genes]
  DVR14_07835: CoA transferase [K01796; EC 5.1.99.4]
  DVR14_03025: long-chain fatty acid--CoA ligase [K01897; EC 6.2.1.3]
  DVR14_03330: AMP-dependent synthetase [K01897; EC 6.2.1.3]
  DVR14_07750: long-chain fatty acid--CoA ligase [K01897; EC 6.2.1.3]
  DVR14_07910: AMP-dependent synthetase [K01897; EC 6.2.1.3]
  DVR14_07935: AMP-dependent synthetase [K01897; EC 6.2.1.3]
  DVR14_08095: long-chain fatty acid--CoA ligase [K01897; EC 6.2.1.3]
  DVR14_18855: fatty acid--CoA ligase [K01897; EC 6.2.1.3]
  DVR14_19485: long-chain fatty acid--CoA ligase [K01897; EC 6.2.1.3]
  DVR14_22990: fatty acid--CoA ligase [K01897; EC 6.2.1.3]
  DVR14_23615: long-chain fatty acid--CoA ligase [K01897; EC 6.2.1.3]
  mvk (DVR14_17925): mevalonate kinase [K00869; EC 2.7.1.36]
  mvk (DVR14_22055): mevalonate kinase [K00869; EC 2.7.1.36]
  DVR14_19385: alanine--glyoxylate aminotransferase family protein [K00830; EC 2.6.1.44, 2.6.1.45, 2.6.1.51]
  icd (DVR14_07480): isocitrate dehydrogenase (NADP(+)) [K00031; EC 1.1.1.42]
  DVR14_18040: superoxide dismutase [K04564; EC 1.15.1.1]
  DVR14_22170: superoxide dismutase [K04564; EC 1.15.1.1]
